Organism: Thermoplasmatales archaeon B DKE, genome GCA_016806715.1 (Thermoplasmatota); 7 of 18 orthologous groups of one pathway present.

- GlpA, Glycerol-3-phosphate dehydrogenase (COG0578; EC 1.1.5.3): Thermo_00470 (QRF74977.1, 445 aa)
- GldA, Glycerol dehydrogenase (COG0371; EC 1.1.1.6): Thermo_01398 (QRF75890.1, 356 aa)
- PksG, 3-hydroxy-3-methylglutaryl CoA synthase (COG3425; EC 2.3.3.10): Thermo_00916 (QRF75417.1, 408 aa)
- HMG1, Hydroxymethylglutaryl-CoA reductase (COG1257; EC 1.1.1.34): Thermo_01932 (QRF76410.1, 422 aa)
- MVD1, Mevalonate pyrophosphate decarboxylase (COG3407; EC 4.1.1.33): Thermo_00270 (QRF74779.1, 327 aa), Thermo_02033 (QRF76508.1, 364 aa)
- LldD, Isopentenyl-diphosphate delta-isomerase (COG1304; EC 5.3.3.2): Thermo_00704 (QRF75210.1, 350 aa)
- IspA, Geranylgeranyl pyrophosphate synthase (COG0142; EC 2.5.1.10): Thermo_00244 (QRF74755.1, 328 aa), Thermo_01265 (QRF75759.1, 350 aa)
Not found in this genome: GpsA (COG0240), DAK1 (COG2376), ERG12 (COG1577), ERG8 (COG3890), Idi (COG1443), Dxr (COG0743), IspD (COG1211), IspE (COG1947), IspF (COG0245), IspG (COG0821), IspH (COG0761)

Pathway or system: Isoprenoid biosynthesis.
